Carbohydrate metabolism > sucrose metabolism > degradation > hexokinase
Brassica rapa, MapMan bin assignment (PLAZA 5.0)

Identifier: 3.1.4.3
Parent bin: Carbohydrate metabolism > sucrose metabolism > degradation

Genes assigned to this bin (9):
BraA01t00119Z, BraA05t20923Z, BraA05t21790Z, BraA06t23524Z, BraA07t27883Z, BraA08t32345Z, BraA08t34251Z, BraA09t36908Z, BraA10t42885Z
